CTP biosynthesis via de novo pathway in Lutibacter maritimus

Class: Pyrimidine metabolism. Proteins placed by automatic annotation (unreviewed entries).

Sub-pathway: UDP from UMP (UMPK route)
Step 1 of 1: UMP kinase (EC 2.7.4.22). Genes: pyrH (SAMN04488006_1432, A0A1I6Q2V9)
  UMP + ATP = UDP + ADP [RHEA:24400]

Sub-pathway: CTP from UDP
Step 2 of 2: CTP synthase (glutamine hydrolyzing) (EC 6.3.4.2). Genes: pyrG (SAMN04488006_0256, A0A1I6NPD4)
  UTP + L-glutamine + ATP + H2O = CTP + L-glutamate + ADP + phosphate + 2 H(+) [RHEA:26426]
  UTP + NH4(+) + ATP = CTP + ADP + phosphate + 2 H(+) [RHEA:16597]
  L-glutamine + H2O = L-glutamate + NH4(+) [RHEA:15889]
